Pathway: Folate transport and metabolism - Drepanopeziza brunnea
KEGG pathway mbe04981
Organism: Drepanopeziza brunnea (Eukaryotes > Fungi > Ascomycetes > Leotiomycetes)
The steps and any description are KEGG's general ones. This genome's genes are matched to them by orthology.
Class: Organismal Systems > Digestive system

Genes:
- MBM_00385: dihydrofolate reductase [K00287; EC 1.5.1.3]
- MBM_04836: homocysteine S-methyltransferase [K00547; EC 2.1.1.10]
- MBM_09475: thymidylate synthase [K00560; EC 2.1.1.45]
- MBM_06806: serine hydroxymethyltransferase [K00600; EC 2.1.2.1]
- MBM_08091: serine hydroxymethyltransferase [K00600; EC 2.1.2.1]
- MBM_00937: putative Folylpolyglutamate synthase [K01930; EC 6.3.2.17]
- MBM_04246: hypothetical protein [K01930; EC 6.3.2.17]
- MBM_01699: 5-formyltetrahydrofolate cyclo-ligase [K01934; EC 6.3.3.2]
- MBM_00964: multidrug resistance-associated protein 1 [K05665; EC 7.6.2.3]
- MBM_01260: multidrug resistance protein MDR [K05665; EC 7.6.2.3]
- MBM_07805: ABC transporter [K05665; EC 7.6.2.3]
- MBM_01665: methylenetetrahydrofolate reductase 1 [K25004; EC 1.5.1.53]
- MBM_08501: methylenetetrahydrofolate reductase 2 [K25004; EC 1.5.1.53]
